Protoheme biosynthesis in Protomyces lactucae-debilis

Class: Porphyrin-containing compound metabolism. Proteins placed by automatic annotation (unreviewed entries).

Sub-pathway: protoheme from protoporphyrin-IX
Step 1 of 1: protoporphyrin ferrochelatase (EC 4.98.1.1). Genes: BCR37DRAFT_381373 (A0A1Y2F7V7)
  heme b + 2 H(+) = protoporphyrin IX + Fe(2+) [RHEA:22584]
